Organism: Streptomyces spectabilis. Proteins placed by automatic annotation (unreviewed entries).

Sub-pathway: L-ectoine from L-aspartate 4-semialdehyde
Step 1 of 3: diaminobutyrate--2-oxoglutarate transaminase (EC 2.6.1.76). Genes: FHS40_007668 (A0A5P2X676)
  L-2,4-diaminobutanoate + 2-oxoglutarate = L-aspartate 4-semialdehyde + L-glutamate [RHEA:11160]
Step 2 of 3: diaminobutyrate acetyltransferase (EC 2.3.1.178). Genes: ectA (FHS40_007667, A0A5P2X2E2)
  L-2,4-diaminobutanoate + acetyl-CoA = (2S)-4-acetamido-2-aminobutanoate + CoA + H(+) [RHEA:16901]
Step 3 of 3: ectoine synthase (EC 4.2.1.108). Genes: ectC (FHS40_007669, A0A516R5A7)
  (2S)-4-acetamido-2-aminobutanoate = L-ectoine + H2O [RHEA:17281]

Pathway: ectoine biosynthesis (amine and polyamine biosynthesis) in Streptomyces spectabilis.
